Pentose phosphate pathway in Streptomyces dysideae

Class: Carbohydrate degradation. Proteins placed by automatic annotation (unreviewed entries).

Sub-pathway: D-glyceraldehyde 3-phosphate and beta-D-fructose 6-phosphate from D-ribose 5-phosphate and D-xylulose 5-phosphate (non-oxidative stage)
Step 2 of 3: transaldolase (EC 2.2.1.2). Genes: tal (AQJ91_40215, A0A101URU5), tal (AQJ91_02325, A0A124IFY0)
  D-sedoheptulose 7-phosphate + D-glyceraldehyde 3-phosphate = D-erythrose 4-phosphate + beta-D-fructose 6-phosphate [RHEA:17053]

Sub-pathway: D-ribulose 5-phosphate from D-glucose 6-phosphate (oxidative stage)
Step 1 of 3: glucose-6-phosphate dehydrogenase (NADP(+)) (EC 1.1.1.49); glucose-6-phosphate dehydrogenase [NAD(P)(+)] (EC 1.1.1.363). Genes: zwf (AQJ91_02320, A0A101V5G5), zwf (AQJ91_40220, A0A117RYC9)
  D-glucose 6-phosphate + NADP(+) = 6-phospho-D-glucono-1,5-lactone + NADPH + H(+) [RHEA:15841]
Step 2 of 3: 6-phosphogluconolactonase (EC 3.1.1.31). Genes: pgl (AQJ91_02310, A0A101V5L6)
  6-phospho-D-glucono-1,5-lactone + H2O = 6-phospho-D-gluconate + H(+) [RHEA:12556]
Step 3 of 3: phosphogluconate dehydrogenase (NADP(+)-dependent, decarboxylating) (EC 1.1.1.44). Genes: AQJ91_37445 (A0A117RYE4)
  6-phospho-D-gluconate + NADP(+) = D-ribulose 5-phosphate + CO2 + NADPH [RHEA:10116]
